A KEGG organism pathway
Organism: Amycolatopsis rhabdoformis (Prokaryotes > Bacteria > Actinomycetota > Amycolatopsis)
Projected from a reference pathway through KEGG orthologs, so not all of it need apply to this organism.
Only part of this genome's gene assignments is listed here.

[Reactions]
  Cephalosporin C => (7R)-7-(5-Carboxy-5-oxopentanoyl)aminocephalosporinate. Cephalosporin C + H2O + Oxygen <=> (7R)-7-(5-Carboxy-5-oxopentanoyl)aminocephalosporinate + Ammonia + Hydrogen peroxide (R07400, EC 1.4.3.3). Catalysed by D-amino-acid oxidase: VSH64_02725.
  Penicillin => 6-Aminopenicillanate. Penicillin + H2O <=> Carboxylate + 6-Aminopenicillanate (R02170, EC 3.5.1.11). Catalysed by penicillin G amidase: VSH64_06330.
  Penicillin => Penicilloic acid. Penicillin + H2O <=> Penicilloic acid (R06363, EC 3.5.2.6). Catalysed by beta-lactamase class A: VSH64_06895.

The pathway described above: Penicillin and cephalosporin biosynthesis - Amycolatopsis rhabdoformis
KEGG pathway arhd00311
Class: Metabolism > Biosynthesis of other secondary metabolites
